A KEGG organism pathway
Organism: Sphaerotilus microaerophilus (Prokaryotes > Bacteria > Betaproteobacteria > Sphaerotilus)
The steps and any description are KEGG's general ones. This genome's genes are matched to them by orthology.

Genes:
  CATMQ487_07510: 5-formyltetrahydrofolate cyclo-ligase [K01934; EC 6.3.3.2]
  CATMQ487_43300: dihydrofolate reductase [K00287; EC 1.5.1.3]
  glyA1 (CATMQ487_40220): (GenBank) serine hydroxymethyltransferase 1 [K00600; EC 2.1.2.1]
  thyA (CATMQ487_43280): (GenBank) thymidylate synthase [K00560; EC 2.1.1.45]
  CATMQ487_03420: methyltetrahydrofolate--corrinoid methyltransferase [K00548; EC 2.1.1.13]
  metH2 (CATMQ487_47770): (GenBank) 5-methyltetrahydrofolate--homocysteine methyltransferase [K00548; EC 2.1.1.13]
  metH1 (CATMQ487_47790): (GenBank) methionine synthase [K00548; EC 2.1.1.13]

This pathway is Folate transport and metabolism - Sphaerotilus microaerophilus.
KEGG pathway smio04981
Class: Organismal Systems > Digestive system
